UDP-alpha-D-xylose biosynthesis in Cannabis sativa

Class: Nucleotide-sugar biosynthesis. Proteins placed by automatic annotation (unreviewed entries).

Sub-pathway: UDP-alpha-D-xylose from UDP-alpha-D-glucuronate
Step 1 of 1: UDP-glucuronate decarboxylase (EC 4.1.1.35). Genes: G4B88_018261 (A0A7J6F325), LOC115707643 (A0A7J6H201), G4B88_020283 (A0A7J6HAL3), evm.TU.01.782 (A0A803NQS3), LOC115705371 (A0A803R7W6)
  UDP-alpha-D-glucuronate + H(+) = UDP-alpha-D-xylose + CO2 [RHEA:23916]

Not placed at a step:
Other members. Genes: G4B88_015412 (A0A7J6DX23), G4B88_015413 (A0A7J6DZ06), G4B88_008218 (A0A7J6EHR5), G4B88_000267 (A0A7J6F7U4), evm.TU.01.782 (A0A803NQS4), evm.TU.07.423 (A0A803Q512), LOC115709094 (A0A803R0T0), LOC115707643 (A0A803R8E0)
